Organism: [Clostridium] fimetarium. Proteins placed by automatic annotation (unreviewed entries).

Member: mannonate dehydratase (EC 4.2.1.8). Genes: uxuA (SAMN05421659_101119, A0A1I0M4C1), uxuA (SAMN05421659_10316, A0A1I0NDA7), uxuA (SAMN05421659_103315, A0A1I0NRI2)
  D-mannonate = 2-dehydro-3-deoxy-D-gluconate + H2O [RHEA:20097]
Member: glucuronate isomerase (EC 5.3.1.12). Genes: uxaC (SAMN05421659_108191, A0A1I0QNM3)
  aldehydo-D-galacturonate = keto-D-tagaturonate [RHEA:27702]
  D-glucuronate = D-fructuronate [RHEA:13049]

Pathway: pentose and glucuronate interconversion (carbohydrate metabolism) in [Clostridium] fimetarium.
